# Ubiquinone and other terpenoid-quinone biosynthesis - Sulfurimonas sediminis
KEGG pathway ssei00130
Organism: Sulfurimonas sediminis (Prokaryotes > Bacteria > Campylobacterota > Sulfurimonas)
Genes are placed on KEGG's reference pathway by orthology. The organism may not use every step.
Class: Metabolism > Metabolism of cofactors and vitamins

Ubiquinone (UQ), also called coenzyme Q, and plastoquinone (PQ) are electron carriers in oxidative phosphorylation and photosynthesis, respectively. The quinoid nucleus of ubiquinone is derived from the shikimate pathway; 4-hydroxybenzoate is directly formed from chorismate in bacteria, while it can be formed from either chorismate or tyrosine in yeast. The following biosynthesis of terpenoid moiety involves reactions of prenylation, decarboxylation, and three hydroxylations alternating with three methylations. The order of these reactions are somewhat different between bacteria and yeast. Phylloquinone (vitamin K1), menaquinone (vitamin K2), and tocopherol (vitamin E) are fat-soluble vitamins. Phylloquinone is a compound present in all photosynthetic plants serving as a cofactor for photosystem I-mediated electron transport. Menaquinone is an obligatory component of the electron-transfer pathway in bacteria.

Menaquinone biosynthesis, modified futalosine pathway (module M00931, complete in this genome):
(1) Chorismate => 3-[(1-Carboxyvinyl)oxy]benzoate. Chorismate <=> 3-[(1-Carboxyvinyl)oxy]benzoate + H2O (R10666, EC 4.2.1.151). Catalysed by chorismate dehydratase: FJR45_01125.
(2) 3-[(1-Carboxyvinyl)oxy]benzoate => 6-Amino-6-deoxyfutalosine. S-Adenosyl-L-methionine + 3-[(1-Carboxyvinyl)oxy]benzoate + H2O <=> 6-Amino-6-deoxyfutalosine + L-Methionine + HCO3- (R10667, EC 2.5.1.120). Catalysed by aminodeoxyfutalosine synthase: mqnE (FJR45_04310).
(3) 6-Amino-6-deoxyfutalosine => Dehypoxanthine futalosine. 6-Amino-6-deoxyfutalosine + H2O <=> Dehypoxanthine futalosine + Adenine (R10668, EC 3.2.2.30). Catalysed by adenosylhomocysteine/aminodeoxyfutalosine nucleosidase: FJR45_08600.
(4) Dehypoxanthine futalosine => Cyclic dehypoxanthine futalosine. Dehypoxanthine futalosine + S-Adenosyl-L-methionine <=> Cyclic dehypoxanthine futalosine + 5'-Deoxyadenosine + L-Methionine (R08588, EC 1.21.98.1). Catalysed by cyclic dehypoxanthinyl futalosine synthase: FJR45_02215.
(5) Cyclic dehypoxanthine futalosine => 1,4-Dihydroxy-6-naphthoate. Cyclic dehypoxanthine futalosine <=> 1,4-Dihydroxy-6-naphthoate + Glycerone (R08589, EC 4.1.99.29). Catalysed by 5,8-dihydroxy-2-naphthoate synthase: FJR45_00805.

Further reactions:
- 4-Hydroxybenzoate + all-trans-Polyprenyl diphosphate => 4-Hydroxy-3-polyprenylbenzoate. all-trans-Polyprenyl diphosphate + 4-Hydroxybenzoate <=> 4-Hydroxy-3-polyprenylbenzoate + Diphosphate (R05000, EC 2.5.1.39). Catalysed by 4-hydroxybenzoate polyprenyltransferase: FJR45_02275.
- 2-Methoxy-6-all-trans-polyprenyl-1,4-benzoquinol => 5-Methoxy-2-methyl-3-(all-trans-polyprenyl)benzene-1,4-diol. S-Adenosyl-L-methionine + 2-Methoxy-6-all-trans-polyprenyl-1,4-benzoquinol <=> S-Adenosyl-L-homocysteine + 5-Methoxy-2-methyl-3-(all-trans-polyprenyl)benzene-1,4-diol (R09737, EC 2.1.1.201). Catalysed by demethylmenaquinone methyltransferase / 2-methoxy-6-polyprenyl-1,4-benzoquinol methylase: ubiE (FJR45_03925).
- Demethylmenaquinol => Menaquinol. Demethylmenaquinol + S-Adenosyl-L-methionine <=> Menaquinol + S-Adenosyl-L-homocysteine (R09736, EC 2.1.1.163). Catalysed by demethylmenaquinone methyltransferase / 2-methoxy-6-polyprenyl-1,4-benzoquinol methylase: ubiE.
- 4-Hydroxy-3-polyprenylbenzoate => 2-Polyprenylphenol. 2-Polyprenylphenol + CO2 <=> 4-Hydroxy-3-polyprenylbenzoate (R04985, EC 4.1.1.98). Catalysed by 4-hydroxy-3-polyprenylbenzoate decarboxylase: FJR45_04560; flavin prenyltransferase: FJR45_06745.
- 6-Amino-6-deoxyfutalosine => Futalosine. 6-Amino-6-deoxyfutalosine + H2O <=> Futalosine + Ammonia (R10695, EC 3.5.4.40). Catalysed by aminodeoxyfutalosine deaminase: FJR45_03945.
- 2-Polyprenyl-6-methoxy-1,4-benzoquinone + S-Adenosyl-L-methionine <=> 2-Polyprenyl-3-methyl-6-methoxy-1,4-benzoquinone + S-Adenosyl-L-homocysteine (R08774). Catalysed by demethylmenaquinone methyltransferase / 2-methoxy-6-polyprenyl-1,4-benzoquinol methylase: ubiE.

Modules complete in this genome:
- Menaquinone biosynthesis, modified futalosine pathway (M00931)
